Lipoate biosynthesis in Pelagerythrobacter marensis KCTC 22370

Genome GCF_001028625.1 (Alphaproteobacteria); 2 of 3 orthologous groups present.

- LipA, Lipoate synthase (COG0320; EC 2.8.1.8): AM2010_RS04890 (WP_047806123.1, 313 aa)
  [[Fe-S] cluster scaffold protein carrying a second [4Fe-4S](2+) cluster] + N(6)-octanoyl-L-lysyl-[protein] + 2 oxidized [2Fe-2S]-[ferredoxin] + 2 S-adenosyl-L-methionine + 4 H(+) = [[Fe-S] cluster scaffold protein] + N(6)-[(R)-dihydrolipoyl]-L-lysyl-[protein] + 4 Fe(3+) + 2 hydrogen sulfide + 2 5'-deoxyadenosine + 2 L-methionine + 2 reduced [2Fe-2S]-[ferredoxin]
- LipB, Lipoate-protein ligase B (COG0321; EC 2.3.1.181): AM2010_RS01180 (WP_047805521.1, 223 aa)
  octanoyl-[ACP] + L-lysyl-[protein] = N(6)-octanoyl-L-lysyl-[protein] + holo-[ACP] + H(+)
Not found in this genome: LplA (COG0095)
